AGORA2 Bacillus clausii KSM K16: Sulfur metabolism
Organism: Bacillus clausii KSM K16
7 reactions and 15 genes.

reaction | equation | compartment | EC | gene rule | PMID
Adenosine phosphosulfate reductase (Menaquinol) | Menaquinol 8 + Phosphoadenosine phosphosulfate -> 2 H+ + Menaquinone 8 + adenosine 3,5-bismonophosphate(4-) + Sulfite | cytosol | 1.8.4.8 | 66692.3.peg.610 | -
sulfite reductase (NADPH2) | 5 H+ + 3 NADPH + Sulfite -> 3 H2O + Hydrogen sulfide + 3 NADP+ | cytosol | 1.8.1.2 | 66692.6.649_15.peg or 66692.6.650_14.peg | -
Thiosulfate thiol sulfurtransferase | 2 Reduced glutathione + thiosulfate(2-) <-> Oxidized glutathione + Hydrogen sulfide + Sulfite | cytosol | - | g.2880.peg.3405 or g.2880.peg.892 or g.2880.peg.603 | -
Sulfate adenyltransferase | ATP + GTP + H2O + sulfate -> 5-adenylyl sulfate(2-) + GDP + phosphate + Diphosphate | cytosol | 2.7.7.4 | 66692.3.peg.611 | -
FMN-dependent monooxygenase taurine | Reduced FMN + O2 + Taurine -> Aminoacetaldehyde + FMN + H2O + H+ + Sulfite | cytosol | - | g.2880.peg.3316 or g.2880.peg.2940 | -
AMP,sulfite:thioredoxin-disulfide oxidoreductase(adenosine-5-phosphosulfate-forming) | H2O + Phosphoadenosine phosphosulfate + Reduced thioredoxin -> AMP + 2 H+ + phosphate + Sulfite + Oxidized thioredoxin | cytosol | 1.8.4.10 | g.2880.peg.3388 and g.2880.peg.3388 | -
Thioredoxin reductase (EC 1.8.1.9) | H+ + NADPH + Oxidized thioredoxin <-> NADP+ + Reduced thioredoxin | cytosol | 1.8.1.9 | g.2880.peg.931 or g.2880.peg.1146 or g.2880.peg.2896 or g.2880.peg.2212 or g.2880.peg.4063 | -

Genes: 66692.3.peg.610, g.2880.peg.3388, 66692.3.peg.611, 66692.6.649_15.peg, 66692.6.650_14.peg, g.2880.peg.3316, g.2880.peg.2940, g.2880.peg.931, g.2880.peg.1146, g.2880.peg.2896, g.2880.peg.2212, g.2880.peg.4063, g.2880.peg.3405, g.2880.peg.892, g.2880.peg.603